MapMan bin: Protein biosynthesis > organelle machinery > plastidial ribosome > large ribosomal subunit proteome > component psRPL17
Species: Triticum dicoccoides
Database: MapMan bin assignment (PLAZA 5.0)
Identifier: 17.7.2.1.15
Parent bin: Protein biosynthesis > organelle machinery > plastidial ribosome > large ribosomal subunit proteome

Genes assigned to this bin (2):
- TRIDC5AG067040
- LOC119312453 (50S ribosomal protein L17, chloroplastic-like)
